EMBL GEMs Dyella japonica UNC79MFTsu3 2: Cysteine Metabolism
Organism: Dyella japonica UNC79MFTsu3 2
11 reactions and 15 genes.
The model file names no subsystems; reactions are grouped by the subsystem or pathway that their identifiers have in BiGG, VMH, KEGG or MetaCyc, so a group may be only a fragment of its pathway.

reaction | equation | compartment | EC | gene rule | PMID
AMPTASECG: Alanyl aminopeptidase (cys-gly) | Cys-Gly + H2O → L-Cysteine + Glycine | cytosol | 3.4.13.18 | WP_026633334.1 or WP_026633419.1 or WP_026635620.1 or WP_026635664.1 | -
AHSERL4: Cysteine synthase  Thiosulfate | O-Acetyl-L-serine + Reduced thioredoxin + Thiosulfate ⇌ Acetate + L-Cysteine + H+ + Sulfite + Oxidized thioredoxin | cytosol | 2.5.1.47, 2.5.1.49, 4.2.99.8 | WP_026634395.1 | -
SADT2: Sulfate adenyltransferase | ATP + GTP + H2O + Sulfate → Adenosine 5'-phosphosulfate + GDP + Phosphate + Diphosphate | cytosol | 2.7.7.4 | WP_026635830.1 | -
ADSK: Adenylyl-sulfate kinase | Adenosine 5'-phosphosulfate + ATP → ADP + H+ + 3'-Phosphoadenylyl sulfate | cytosol | 2.7.1.25 | WP_026635828.1 | -
PAPSR: Phosphoadenylyl-sulfate reductase (thioredoxin) | 3'-Phosphoadenylyl sulfate + Reduced thioredoxin → 2 H+ + Adenosine 3',5'-bisphosphate + Sulfite + Oxidized thioredoxin | cytosol | 1.8.4.8 | WP_026633947.1 or WP_026634934.1 or WP_051548465.1 or (WP_026633947.1 and WP_051548465.1) | -
BPNT: 3',5'-bisphosphate nucleotidase | H2O + Adenosine 3',5'-bisphosphate → AMP + Phosphate | cytosol | 3.1.3.7 | WP_026633517.1 | -
PAPSR2: Phosphoadenylyl-sulfate reductase (glutaredoxin) | Glutaredoxin (reduced) + 3'-Phosphoadenylyl sulfate → Glutaredoxin (oxidized) + 2 H+ + Adenosine 3',5'-bisphosphate + Sulfite | cytosol | 1.8.4.8 | WP_026633449.1 or WP_026636250.1 or WP_051548465.1 or (WP_026633449.1 and WP_051548465.1) or (WP_026636250.1 and WP_051548465.1) | -
SERAT: Serine O-acetyltransferase | Acetyl-CoA + L-Serine ⇌ O-Acetyl-L-serine + CoA | cytosol | 2.3.1.30 | WP_026636698.1 | -
CYSS: Cysteine synthase | O-Acetyl-L-serine + Hydrogen sulfide → Acetate + L-Cysteine + H+ | cytosol | 2.5.1.65 | WP_026634395.1 | -
CYSS_2: Cysteine synthase | O-Acetyl-L-serine + Hydrogen sulfide → Acetate + L-Cysteine | cytosol | 2.5.1.47, 2.5.1.65 | WP_026634395.1 | -
SLCYSS: O-acetyl-L-serine sulfhydrylase | O-Acetyl-L-serine + Thiosulfate → Acetate + S-Sulfo-L-cysteine | cytosol | 2.5.1.47 | WP_026634395.1 or WP_026636748.1 | -